Glycogen biosynthesis in Moorella mulderi DSM 14980

Class: Glycan biosynthesis. Proteins placed by automatic annotation (unreviewed entries).

Member: starch synthase (EC 2.4.1.21). Genes: glgA (MOMUL_25850, A0A151AU50)
  [(1->4)-alpha-D-glucosyl](n) + ADP-alpha-D-glucose = [(1->4)-alpha-D-glucosyl](n+1) + ADP + H(+) [RHEA:18189]
